One subsystem of AGORA2 uncultured Ruminococcus sp ERR1022403, a genome-scale metabolic model of uncultured Ruminococcus sp ERR1022403, version 2.01: 5 reactions and 18 genes.

reaction | equation | compartment | EC | gene rule | PMID
glutamate racemase | D-Glutamate ⇌ L-glutamate | cytosol | 5.1.1.3 | uncultured_Ruminococcus_sp_ERR1022403.RAST.CDS.2916 or uncultured_Ruminococcus_sp_ERR1022403.RAST.CDS.2262 | -
Glutamine Synthetase | ATP + L-glutamate + Ammonium → ADP + L-glutamine + H+ + phosphate | cytosol | 6.3.1.2 | uncultured_Ruminococcus_sp_ERR1022403.RAST.CDS.3189 or uncultured_Ruminococcus_sp_ERR1022403.RAST.CDS.244 or uncultured_Ruminococcus_sp_ERR1022403.RAST.CDS.1457 | -
glutaminase | L-glutamine + H2O → L-glutamate + Ammonium | cytosol | 1.4.1.13, 1.4.7.1, 3.5.1.2, 3.5.1.38, 4.3.3.6, 6.3.4.2, 6.3.5.2, 6.3.5.4, 6.3.5.5 | (uncultured_Ruminococcus_sp_ERR1022403.RAST.CDS.2529 or uncultured_Ruminococcus_sp_ERR1022403.RAST.CDS.3255) or (uncultured_Ruminococcus_sp_ERR1022403.RAST.CDS.629 or uncultured_Ruminococcus_sp_ERR1022403.RAST.CDS.2482) or (uncultured_Ruminococcus_sp_ERR1022403.RAST.CDS.3254 or uncultured_Ruminococcus_sp_ERR1022403.RAST.CDS.2530) | -
glutamate dehydrogenase (NADP) | L-glutamate + H2O + NADP+ ⇌ 2-Oxoglutarate + H+ + NADPH + Ammonium | cytosol | 1.4.1.4 | (uncultured_Ruminococcus_sp_ERR1022403.RAST.CDS.1977 or uncultured_Ruminococcus_sp_ERR1022403.RAST.CDS.464) or (uncultured_Ruminococcus_sp_ERR1022403.RAST.CDS.4649 or uncultured_Ruminococcus_sp_ERR1022403.RAST.CDS.1455 or uncultured_Ruminococcus_sp_ERR1022403.RAST.CDS.1347) or (uncultured_Ruminococcus_sp_ERR1022403.RAST.CDS.1456 or uncultured_Ruminococcus_sp_ERR1022403.RAST.CDS.3575) | -
L-Glutamate:NADP+ oxidoreductase (transaminating) | 2 L-glutamate + NADP+ ⇌ 2-Oxoglutarate + L-glutamine + H+ + NADPH | cytosol | 1.4.1.13 | (uncultured_Ruminococcus_sp_ERR1022403.RAST.CDS.1456 or uncultured_Ruminococcus_sp_ERR1022403.RAST.CDS.3575) and (uncultured_Ruminococcus_sp_ERR1022403.RAST.CDS.4649 or uncultured_Ruminococcus_sp_ERR1022403.RAST.CDS.1455 or uncultured_Ruminococcus_sp_ERR1022403.RAST.CDS.1347) | -

Subsystem: Glutamate metabolism